L-proline degradation into L-glutamate in Chionis minor

Class: Amino-acid degradation. Proteins placed by automatic annotation (unreviewed entries).

Sub-pathway: L-glutamate from L-proline
Step 2 of 2: L-glutamate gamma-semialdehyde dehydrogenase (EC 1.2.1.88). Genes: Aldh4a1 (CHIMIN_R01256, A0A7K7FH58)
  L-glutamate 5-semialdehyde + NAD(+) + H2O = L-glutamate + NADH + 2 H(+) [RHEA:30235]
